# Chromatin organisation > post-translational histone modification > histone deacetylation > HD1 histone deacetylase family > class-I histone deacetylase activities > HDA9-PWR deacetylation complex > component PWR

Organism: Musa acuminata
Source: MapMan bin assignment (PLAZA 5.0)

Genes assigned to this bin (2):
- Ma06_g34660
- Ma09_g04340

Identifier: 12.3.2.1.1.1.2
Parent bin: Chromatin organisation > post-translational histone modification > histone deacetylation > HD1 histone deacetylase family > class-I histone deacetylase activities > HDA9-PWR deacetylation complex
